# Araha.2389s0011 targets (part 2 of 2)

Organism: Arabidopsis halleri
Source: PlantRegMap
Method: promoter scan with the factor's binding motif, no further support

Genes with the motif in their promoter, continued:
Araha.51494s0002, Araha.15174s0003, Araha.4309s0007, Araha.3398s0003, Araha.64658s0003, Araha.5323s0005, Araha.1084s0046, Araha.26107s0001, Araha.25074s0002, Araha.5348s0004, Araha.13387s0004, Araha.1578s0021, Araha.51704s0005, Araha.9925s0014, Araha.0368s0005, Araha.24857s0004, Araha.3091s0004, Araha.31673s0002, Araha.65638s0001, Araha.48336s0002, Araha.8356s0003, Araha.10310s0004, Araha.0262s0003, Araha.28487s0010, Araha.0632s0014,
Araha.10097s0001, Araha.6492s0001, Araha.2360s0001, Araha.39122s0003, Araha.53453s0001, Araha.2214s0017, Araha.2759s0007, Araha.2903s0001, Araha.37983s0005, Araha.10135s0004, Araha.13956s0007, Araha.11756s0246, Araha.3226s0008, Araha.0626s0006, Araha.8830s0007, Araha.18278s0012, Araha.17616s0008, Araha.35975s0003, Araha.8919s0001, Araha.5054s0001, Araha.71868s0001, Araha.10139s0004, Araha.7538s0005, Araha.24861s0002, Araha.28036s0001,
Araha.13883s0001, Araha.19845s0002, Araha.24127s0005, Araha.24789s0007, Araha.14445s0001, Araha.2449s0002, Araha.10656s0010, Araha.11551s0022, Araha.12666s0017, Araha.1740s0001, Araha.12988s0004, Araha.2782s0004, Araha.2258s0001, Araha.22650s0011, Araha.2549s0014, Araha.17454s0002, Araha.20846s0004, Araha.15973s0002, Araha.7743s0007, Araha.2310s0011, Araha.1084s0022, Araha.29289s0007, Araha.15521s0015, Araha.2099s0005, Araha.43001s0001,
Araha.12200s0002, Araha.7812s0001, Araha.17616s0007, Araha.0525s0012, Araha.14723s0004, Araha.3398s0002, Araha.19731s0003, Araha.25182s0004, Araha.6503s0002, Araha.11445s0002, Araha.3224s0013, Araha.4408s0005, Araha.0569s0002, Araha.44846s0002, Araha.8175s0022, Araha.27034s0001, Araha.29752s0003, Araha.27928s0001, Araha.15444s0001, Araha.0568s0006, Araha.2597s0028, Araha.18756s0009, Araha.3284s0024, Araha.1623s0001, Araha.1277s0006,
Araha.27914s0001, Araha.17962s0007, Araha.0568s0009, Araha.14574s0008, Araha.14721s0001, Araha.10862s0004, Araha.0879s0005, Araha.24076s0003, Araha.30517s0001, Araha.1831s0001, Araha.22081s0001, Araha.23328s0004, Araha.2292s0005, Araha.40961s0001, Araha.14754s0004, Araha.13660s0015, Araha.4446s0001, Araha.5052s0034, Araha.5588s0005, Araha.27877s0002, Araha.7837s0016, Araha.3224s0014, Araha.15805s0008, Araha.0420s0002, Araha.32690s0002,
Araha.42661s0001, Araha.4262s0011, Araha.1946s0002, Araha.1036s0002, Araha.23250s0005, Araha.18278s0011, Araha.22758s0003, Araha.17825s0006, Araha.3093s0026, Araha.1164s0004, Araha.5235s0001, Araha.5714s0006, Araha.5953s0004, Araha.7517s0005, Araha.12224s0003, Araha.1448s0009, Araha.43502s0001, Araha.0550s0018, Araha.6236s0006, Araha.1084s0023, Araha.5389s0001, Araha.6243s0001, Araha.3301s0003, Araha.8490s0016, Araha.0299s0013,
Araha.1412s0007, Araha.49490s0001, Araha.40978s0001, Araha.3931s0002, Araha.17616s0014, Araha.9089s0005, Araha.10778s0002, Araha.6538s0013, Araha.26942s0002, Araha.0034s0004, Araha.12798s0005, Araha.1164s0012, Araha.0214s0003, Araha.11129s0006, Araha.72494s0001, Araha.3067s0007, Araha.11097s0002, Araha.6780s0002, Araha.1871s0001, Araha.1615s0007, Araha.31158s0004, Araha.1138s0008, Araha.4168s0012, Araha.30828s0011, Araha.29546s0002,
Araha.0361s0008, Araha.2597s0016, Araha.15990s0007, Araha.18004s0004, Araha.47938s0002, Araha.5485s0011, Araha.18293s0003, Araha.5002s0005, Araha.12263s0005, Araha.2310s0004, Araha.35397s0001, Araha.8729s0001, Araha.0764s0002, Araha.9757s0003, Araha.33639s0001, Araha.9462s0010, Araha.18448s0004, Araha.0863s0003, Araha.28413s0004, Araha.1790s0010, Araha.18750s0007, Araha.22315s0004, Araha.22931s0003, Araha.19984s0006, Araha.19845s0018,
Araha.30220s0002, Araha.15990s0005, Araha.32635s0003, Araha.10862s0002, Araha.15691s0007, Araha.56902s0001, Araha.1138s0013, Araha.10564s0003, Araha.2099s0002, Araha.18846s0005, Araha.8674s0006, Araha.8420s0002, Araha.36231s0001, Araha.28036s0006, Araha.4965s0003, Araha.5541s0005, Araha.4302s0001, Araha.63572s0003, Araha.1623s0012, Araha.24867s0003, Araha.4080s0005, Araha.2779s0005, Araha.7805s0011, Araha.5954s0001, Araha.68020s0001,
Araha.21010s0015, Araha.2490s0024, Araha.26664s0002, Araha.4531s0015, Araha.35641s0001, Araha.15021s0001, Araha.7305s0006, Araha.8291s0003, Araha.5131s0002, Araha.6970s0013, Araha.21995s0003, Araha.2504s0016, Araha.0568s0007, Araha.3323s0002, Araha.7037s0008, Araha.51314s0001, Araha.16525s0007, Araha.12619s0013, Araha.3055s0010, Araha.3362s0057, Araha.0525s0004, Araha.1876s0006, Araha.3495s0014, Araha.1353s0007, Araha.6790s0007,
Araha.27996s0007, Araha.5101s0002, Araha.3405s0003, Araha.6538s0012, Araha.31279s0001, Araha.6824s0006, Araha.1612s0006, Araha.67330s0001, Araha.9581s0004, Araha.3212s0005, Araha.7683s0003, Araha.4822s0008, Araha.14860s0001, Araha.3837s0003, Araha.3362s0036, Araha.27935s0004, Araha.23435s0006, Araha.16970s0001, Araha.2214s0024, Araha.2147s0002, Araha.14374s0004, Araha.3055s0006, Araha.17078s0002, Araha.7834s0007, Araha.2716s0001,
Araha.54920s0001, Araha.5004s0002, Araha.30867s0003, Araha.18909s0002, Araha.1006s0002, Araha.6257s0012, Araha.21828s0004, Araha.11116s0001, Araha.7630s0001, Araha.24747s0001, Araha.3868s0004, Araha.32369s0002, Araha.9535s0001, Araha.7395s0004, Araha.17969s0004, Araha.2633s0002, Araha.17019s0001, Araha.27014s0003, Araha.1807s0009, Araha.6236s0010, Araha.4706s0005, Araha.3105s0026, Araha.25219s0005, Araha.27544s0005, Araha.3012s0004,
Araha.5854s0002, Araha.22650s0006, Araha.11551s0020, Araha.43496s0001, Araha.0398s0002, Araha.10203s0007, Araha.4954s0007, Araha.28943s0010, Araha.3055s0005, Araha.4168s0008, Araha.19188s0004, Araha.1486s0001, Araha.9284s0001, Araha.0393s0009, Araha.12376s0003, Araha.26186s0004, Araha.1647s0002, Araha.33702s0005, Araha.1995s0001, Araha.4790s0001, Araha.0740s0004, Araha.2258s0013, Araha.21372s0010, Araha.20492s0002, Araha.7381s0008,
Araha.17083s0001, Araha.39640s0002, Araha.29078s0002, Araha.20697s0002, Araha.32204s0003, Araha.1329s0003, Araha.53007s0001, Araha.60058s0001, Araha.10914s0013, Araha.6542s0011, Araha.7283s0005, Araha.24257s0007, Araha.14499s0002, Araha.9554s0001, Araha.11756s0197, Araha.13672s0006, Araha.3105s0018, Araha.11825s0007, Araha.5826s0005, Araha.39182s0003, Araha.6436s0002, Araha.3093s0013, Araha.0028s0008, Araha.22650s0004, Araha.0579s0004,
Araha.6040s0002, Araha.6152s0007, Araha.3152s0003, Araha.58195s0001, Araha.19350s0014, Araha.12096s0001, Araha.8306s0012, Araha.19845s0017, Araha.51704s0002, Araha.18865s0004, Araha.13692s0015, Araha.16359s0001, Araha.0393s0004, Araha.49082s0001, Araha.5534s0009, Araha.4363s0001, Araha.16503s0002, Araha.25182s0008, Araha.23239s0003, Araha.11492s0002, Araha.65654s0002, Araha.23900s0002, Araha.15204s0002, Araha.2296s0012, Araha.6793s0005,
Araha.2369s0003, Araha.1435s0007, Araha.6174s0010, Araha.0321s0003, Araha.49879s0017, Araha.0138s0013, Araha.14376s0008, Araha.3358s0004, Araha.23974s0001, Araha.20882s0002, Araha.68329s0002, Araha.1164s0007, Araha.6282s0001, Araha.16324s0004, Araha.0569s0001, Araha.0283s0005, Araha.22789s0001, Araha.4647s0017, Araha.1807s0010, Araha.17616s0001, Araha.30759s0005, Araha.0303s0012, Araha.24857s0003, Araha.2991s0008, Araha.6262s0003,
Araha.0625s0002, Araha.0550s0040, Araha.2017s0002, Araha.3390s0007, Araha.3034s0022, Araha.33063s0001, Araha.8175s0010, Araha.3595s0004, Araha.9576s0002, Araha.4938s0003, Araha.50643s0001, Araha.71465s0002, Araha.2506s0014, Araha.1744s0002, Araha.9925s0011, Araha.5099s0005, Araha.47708s0001, Araha.21010s0003, Araha.9293s0002, Araha.1811s0002, Araha.6538s0014, Araha.12544s0006, Araha.15805s0009, Araha.7223s0003, Araha.31974s0003,
Araha.2258s0022, Araha.65210s0001, Araha.7111s0003, Araha.1985s0001, Araha.4912s0002, Araha.18806s0001, Araha.16807s0003, Araha.28487s0006, Araha.18696s0009, Araha.5970s0013, Araha.21054s0001, Araha.3669s0001, Araha.17667s0002, Araha.56154s0001, Araha.1306s0002, Araha.43843s0003, Araha.7784s0001, Araha.7612s0018, Araha.11126s0014, Araha.15224s0002, Araha.3696s0008, Araha.4027s0002, Araha.6699s0015, Araha.19845s0011, Araha.6908s0002,
Araha.1084s0037, Araha.31673s0017, Araha.4092s0021, Araha.1407s0021, Araha.0138s0009, Araha.19188s0003, Araha.24955s0002, Araha.7406s0018, Araha.4092s0012, Araha.31158s0002, Araha.2759s0001, Araha.4051s0002, Araha.0363s0004, Araha.51735s0001, Araha.13406s0006, Araha.21506s0001, Araha.18723s0002, Araha.7747s0003, Araha.17470s0013, Araha.4229s0017, Araha.3112s0005, Araha.22002s0001, Araha.2867s0002, Araha.13019s0004, Araha.15091s0001,
Araha.14933s0002, Araha.17172s0003, Araha.11756s0202, Araha.17390s0002, Araha.28070s0002, Araha.14376s0005, Araha.4996s0014, Araha.17962s0009, Araha.4056s0003, Araha.9024s0001, Araha.1971s0002, Araha.19286s0001, Araha.2722s0010, Araha.17269s0001, Araha.10219s0006, Araha.9705s0001, Araha.5006s0030, Araha.9570s0005, Araha.55501s0001, Araha.6790s0001, Araha.8106s0001, Araha.18394s0001, Araha.2594s0009, Araha.7299s0003, Araha.19157s0013,
Araha.0569s0005, Araha.7206s0009, Araha.18993s0003, Araha.24378s0004, Araha.3499s0009, Araha.3449s0008, Araha.7406s0006, Araha.24506s0004, Araha.3362s0041, Araha.5329s0002, Araha.9655s0001, Araha.11868s0001, Araha.15845s0002, Araha.13863s0004, Araha.12408s0004, Araha.2499s0002, Araha.10294s0012, Araha.6074s0006, Araha.29475s0002, Araha.18319s0002, Araha.4704s0002, Araha.12798s0012, Araha.61731s0002, Araha.13228s0002, Araha.32473s0001,
Araha.5198s0002, Araha.0086s0004, Araha.24867s0018, Araha.6174s0019, Araha.3595s0005, Araha.0297s0009, Araha.23055s0001, Araha.35607s0014, Araha.1252s0018, Araha.11050s0002, Araha.25491s0007, Araha.17962s0006, Araha.24337s0007, Araha.17454s0001, Araha.4486s0001, Araha.1545s0002, Araha.9877s0007, Araha.14169s0008, Araha.24034s0001, Araha.5348s0019, Araha.9852s0002, Araha.4629s0006, Araha.16937s0003, Araha.4940s0016, Araha.13516s0016,
Araha.0276s0002, Araha.29475s0003, Araha.18871s0005, Araha.4507s0022, Araha.19953s0006, Araha.2728s0001, Araha.0539s0004, Araha.4996s0017, Araha.0642s0002, Araha.28168s0001, Araha.8967s0005, Araha.5714s0003, Araha.10017s0012, Araha.12521s0001, Araha.1496s0001, Araha.1929s0001, Araha.11735s0002, Araha.10835s0002, Araha.13138s0004, Araha.4599s0002, Araha.0792s0007, Araha.53528s0001, Araha.29097s0001, Araha.2479s0003, Araha.4174s0004,
Araha.1790s0008, Araha.29531s0006, Araha.0783s0004, Araha.23987s0001, Araha.0764s0009, Araha.0321s0008, Araha.0368s0012, Araha.2124s0005, Araha.20369s0001, Araha.8755s0003, Araha.11516s0004, Araha.12200s0001, Araha.1865s0005, Araha.69440s0002, Araha.1138s0022, Araha.1353s0003, Araha.10429s0002, Araha.7329s0001, Araha.3837s0008, Araha.9513s0002, Araha.30213s0003, Araha.4353s0014, Araha.19845s0007, Araha.3626s0008, Araha.16923s0002,
Araha.22287s0004, Araha.1729s0001, Araha.1929s0004, Araha.67868s0002, Araha.2056s0009, Araha.51737s0002, Araha.23100s0004, Araha.1006s0001, Araha.5052s0020, Araha.55677s0001, Araha.1306s0003, Araha.10348s0003, Araha.9375s0009, Araha.26901s0001, Araha.29413s0006, Araha.32749s0001, Araha.13962s0001, Araha.60421s0001, Araha.16649s0002, Araha.11516s0005, Araha.2234s0004, Araha.29529s0001, Araha.41014s0002, Araha.15447s0003, Araha.0550s0015,
Araha.3403s0046, Araha.13291s0004, Araha.2133s0005, Araha.17849s0001, Araha.3974s0024, Araha.2668s0006, Araha.0490s0001, Araha.9614s0008, Araha.11325s0008, Araha.2561s0016, Araha.2867s0006, Araha.1612s0018, Araha.58635s0001, Araha.23701s0003, Araha.9214s0001, Araha.5821s0010, Araha.3415s0004, Araha.0550s0027, Araha.37389s0004, Araha.19538s0001, Araha.5092s0001, Araha.7904s0010, Araha.8175s0015, Araha.5506s0003, Araha.3285s0002,
Araha.1197s0013, Araha.9852s0003, Araha.5843s0003, Araha.22523s0001, Araha.3182s0013, Araha.0059s0001, Araha.18528s0006, Araha.20633s0001, Araha.30177s0006, Araha.1876s0001, Araha.39200s0005, Araha.29546s0007, Araha.11010s0004, Araha.1252s0006, Araha.2878s0014, Araha.2556s0001, Araha.32690s0004, Araha.0129s0004, Araha.9375s0001, Araha.2117s0003, Araha.23250s0002, Araha.68196s0003, Araha.8354s0002, Araha.27544s0006, Araha.11433s0002,
Araha.12666s0006, Araha.1871s0004, Araha.30814s0001, Araha.43210s0002, Araha.1448s0007, Araha.65170s0007, Araha.2597s0002, Araha.2258s0015, Araha.9118s0007, Araha.11050s0005, Araha.23368s0026, Araha.5002s0002, Araha.5599s0009, Araha.17735s0004, Araha.3772s0005, Araha.40010s0001, Araha.12632s0015, Araha.11551s0006, Araha.13437s0005, Araha.9897s0003, Araha.10136s0005, Araha.14107s0001, Araha.8678s0012, Araha.0027s0002, Araha.4978s0002,
Araha.43190s0001, Araha.4414s0010, Araha.35002s0001, Araha.11737s0015, Araha.13195s0001, Araha.13695s0002, Araha.3626s0009, Araha.15353s0003, Araha.41394s0004, Araha.2867s0009, Araha.25974s0001, Araha.27184s0001, Araha.13267s0006, Araha.4194s0002, Araha.4375s0002, Araha.3859s0001, Araha.35400s0003, Araha.37657s0001, Araha.1304s0015, Araha.6095s0003, Araha.13581s0001, Araha.0602s0002, Araha.4538s0012, Araha.6816s0001, Araha.15705s0002,
Araha.1277s0004, Araha.11756s0412, Araha.1101s0008, Araha.0391s0015, Araha.3495s0022, Araha.34831s0003, Araha.11107s0007, Araha.6635s0002, Araha.2479s0001, Araha.1306s0005, Araha.5498s0006, Araha.0550s0008, Araha.31413s0002, Araha.41697s0001, Araha.1264s0006, Araha.1252s0001, Araha.71653s0002, Araha.8077s0002, Araha.17727s0003, Araha.14454s0005, Araha.7402s0003, Araha.0488s0003, Araha.12146s0010, Araha.2506s0009, Araha.5006s0019,
Araha.0398s0001, Araha.13924s0013, Araha.0572s0001, Araha.13526s0010, Araha.0408s0003, Araha.9118s0010, Araha.37351s0002, Araha.6365s0003, Araha.6662s0002, Araha.3539s0020, Araha.12478s0002, Araha.37983s0006, Araha.31329s0001, Araha.1854s0006, Araha.0018s0010, Araha.10499s0009, Araha.1906s0006, Araha.15447s0009, Araha.16220s0004, Araha.6128s0001, Araha.5647s0010, Araha.16488s0011, Araha.1631s0001, Araha.9010s0005, Araha.10390s0005,
Araha.11660s0008, Araha.17470s0003, Araha.9334s0002, Araha.3806s0006, Araha.33992s0001, Araha.25137s0002, Araha.12666s0022, Araha.3449s0004, Araha.53259s0001, Araha.45767s0001, Araha.17613s0002, Araha.0846s0001, Araha.26422s0001, Araha.19157s0004, Araha.0132s0002, Araha.29831s0005, Araha.10186s0003, Araha.6174s0032, Araha.34789s0003, Araha.17470s0004, Araha.2866s0010, Araha.0971s0015, Araha.6551s0005, Araha.4889s0001, Araha.8689s0022,
Araha.20765s0001, Araha.3362s0018, Araha.2163s0003, Araha.4280s0004, Araha.8819s0004, Araha.15925s0001, Araha.23420s0002, Araha.8926s0007, Araha.0132s0001, Araha.1295s0012, Araha.1578s0012, Araha.41233s0001, Araha.51616s0001, Araha.2280s0006, Araha.2773s0015, Araha.25491s0001, Araha.0129s0003, Araha.6170s0002, Araha.15276s0001, Araha.4538s0011, Araha.37560s0004, Araha.10305s0001, Araha.15647s0002, Araha.12817s0006, Araha.51873s0002,
Araha.7961s0006, Araha.13267s0002, Araha.33049s0011, Araha.4629s0007, Araha.2499s0004, Araha.39200s0003, Araha.14227s0012, Araha.0626s0005, Araha.37462s0002, Araha.6434s0001, Araha.33049s0002, Araha.57496s0002, Araha.1512s0002, Araha.3147s0009, Araha.19482s0001, Araha.0138s0019, Araha.2234s0001, Araha.3433s0004, Araha.5814s0003, Araha.13909s0001, Araha.14524s0001, Araha.5144s0005, Araha.4647s0009, Araha.1657s0007, Araha.17220s0001,
Araha.5777s0002, Araha.2771s0010, Araha.12970s0011, Araha.34065s0004, Araha.15110s0004, Araha.3696s0022, Araha.4647s0016, Araha.10628s0002, Araha.0018s0023, Araha.5785s0003, Araha.29475s0004, Araha.33639s0003, Araha.14803s0001, Araha.10072s0008, Araha.41952s0001, Araha.4378s0010, Araha.2232s0007, Araha.19896s0001, Araha.3226s0007, Araha.2123s0003, Araha.30043s0003, Araha.18459s0003, Araha.17303s0002, Araha.18064s0002, Araha.1786s0001,
Araha.2605s0003, Araha.19888s0002, Araha.2449s0009, Araha.18973s0001, Araha.26860s0002, Araha.11756s0179, Araha.4507s0019, Araha.27928s0002, Araha.24635s0007, Araha.13526s0003, Araha.22395s0002, Araha.4737s0006, Araha.7904s0006, Araha.40049s0001, Araha.13677s0001, Araha.13924s0011, Araha.4235s0007, Araha.22577s0002, Araha.0306s0004, Araha.39182s0006, Araha.1807s0008, Araha.9118s0013, Araha.6074s0003, Araha.0447s0003, Araha.11129s0005,
Araha.18703s0004, Araha.28833s0006, Araha.3868s0020, Araha.35673s0002, Araha.7989s0003, Araha.5988s0006, Araha.6900s0015, Araha.14088s0003, Araha.32519s0003, Araha.26942s0001, Araha.4462s0001, Araha.7050s0002, Araha.29384s0003, Araha.3597s0004, Araha.0858s0006, Araha.7109s0009, Araha.7575s0005, Araha.25370s0001, Araha.12168s0010, Araha.2687s0003, Araha.6928s0005, Araha.3405s0002, Araha.34695s0002, Araha.10135s0002, Araha.10968s0001,
Araha.6729s0009, Araha.8674s0013, Araha.16829s0001, Araha.1057s0008, Araha.11551s0011, Araha.3468s0007, Araha.2506s0010, Araha.7551s0003, Araha.7109s0020, Araha.8674s0012, Araha.2817s0007, Araha.3282s0007, Araha.20861s0001, Araha.2249s0007, Araha.6604s0011, Araha.15162s0003, Araha.44535s0001, Araha.0550s0011, Araha.18939s0005, Araha.16849s0003, Araha.5396s0005, Araha.0246s0005, Araha.1145s0003, Araha.6257s0010, Araha.19188s0001,
Araha.1644s0003, Araha.16153s0004, Araha.2310s0003, Araha.15388s0001, Araha.4229s0014, Araha.4706s0040, Araha.39975s0001, Araha.9216s0003, Araha.14319s0014, Araha.2597s0024, Araha.3868s0012, Araha.1325s0007, Araha.2474s0002, Araha.7091s0001, Araha.2412s0003, Araha.26563s0006, Araha.11756s0274, Araha.4629s0004, Araha.3112s0004, Araha.25197s0003, Araha.32640s0004, Araha.19321s0011, Araha.11357s0002, Araha.49268s0001, Araha.59926s0001,
Araha.28579s0001, Araha.6317s0001, Araha.8148s0002, Araha.3034s0005, Araha.1474s0010, Araha.1084s0013, Araha.10390s0004, Araha.7423s0002, Araha.11756s0314, Araha.6725s0002, Araha.11737s0016, Araha.2722s0008, Araha.2588s0001, Araha.19039s0002, Araha.38982s0001, Araha.29428s0001, Araha.12732s0018, Araha.42864s0002, Araha.3105s0031, Araha.1212s0001, Araha.37115s0002, Araha.30867s0002, Araha.3702s0006, Araha.2114s0005, Araha.9950s0001,
Araha.14782s0005, Araha.11492s0015, Araha.31626s0002, Araha.18479s0001, Araha.17727s0004, Araha.1276s0003, Araha.34335s0002, Araha.8838s0001, Araha.5551s0002, Araha.5184s0005, Araha.3287s0014, Araha.2490s0028, Araha.7279s0002, Araha.19413s0001, Araha.4056s0016, Araha.0018s0022, Araha.3287s0007, Araha.0321s0002, Araha.4027s0013, Araha.20765s0006, Araha.24002s0001, Araha.2516s0001, Araha.6502s0003, Araha.19466s0009, Araha.0887s0002,
Araha.41052s0001, Araha.3975s0003, Araha.18276s0002, Araha.3362s0056, Araha.0746s0002, Araha.2211s0002, Araha.0602s0015, Araha.4861s0001, Araha.18278s0004, Araha.25106s0002, Araha.5115s0001, Araha.2133s0011, Araha.4353s0001, Araha.1164s0006, Araha.11713s0001, Araha.2119s0015, Araha.5597s0009, Araha.41630s0001, Araha.20330s0001, Araha.2459s0003, Araha.11116s0004, Araha.1084s0015, Araha.5599s0004, Araha.42325s0001, Araha.2549s0011,
Araha.4512s0001, Araha.0650s0001, Araha.8526s0009, Araha.12605s0006, Araha.27014s0002, Araha.10186s0006, Araha.38915s0004, Araha.3182s0001, Araha.1949s0004, Araha.4197s0012, Araha.34230s0002, Araha.37449s0002, Araha.13126s0002, Araha.32332s0004, Araha.5942s0001, Araha.3595s0008, Araha.23368s0012, Araha.14182s0001, Araha.11756s0403, Araha.3134s0020, Araha.13266s0005, Araha.3353s0005, Araha.21110s0002, Araha.0303s0009, Araha.6475s0002,
Araha.11756s0237, Araha.11756s0102, Araha.7279s0003, Araha.5348s0007, Araha.3284s0011, Araha.3331s0001, Araha.19071s0001, Araha.10463s0003, Araha.0407s0006, Araha.7188s0010, Araha.8092s0001, Araha.27509s0001, Araha.52607s0003, Araha.1545s0012, Araha.10795s0001, Araha.2214s0023, Araha.4507s0016, Araha.16804s0019, Araha.48801s0001, Araha.18775s0003, Araha.27509s0002, Araha.14319s0013, Araha.7902s0004, Araha.8830s0006, Araha.23785s0002,
Araha.51494s0001, Araha.0028s0011, Araha.35465s0005, Araha.4860s0021, Araha.36101s0002, Araha.4425s0011, Araha.1644s0005, Araha.5682s0002, Araha.4496s0004, Araha.7837s0021, Araha.6542s0002, Araha.22099s0002, Araha.10203s0004, Araha.30133s0002, Araha.13755s0005, Araha.3105s0041, Araha.3440s0003, Araha.12632s0001, Araha.1252s0015, Araha.0443s0005, Araha.12850s0001, Araha.1373s0007, Araha.29887s0001, Araha.3702s0005, Araha.43496s0002,
Araha.7900s0001, Araha.10371s0001, Araha.23752s0002, Araha.3539s0005, Araha.7767s0015, Araha.11756s0196, Araha.10186s0005, Araha.6022s0015, Araha.8819s0006, Araha.32566s0003, Araha.18825s0002, Araha.22087s0001, Araha.34593s0003, Araha.21552s0003, Araha.12163s0001, Araha.12544s0001, Araha.17073s0002, Araha.26942s0012, Araha.33615s0002, Araha.44914s0001, Araha.59869s0001, Araha.67750s0001, Araha.25593s0003, Araha.11408s0001, Araha.5970s0001,
Araha.2117s0005, Araha.9614s0006, Araha.7805s0005, Araha.4280s0005, Araha.3796s0004, Araha.2699s0020, Araha.11287s0005, Araha.12090s0005, Araha.21255s0001, Araha.4910s0003, Araha.13537s0001, Araha.10976s0014, Araha.5785s0002, Araha.3287s0018, Araha.2754s0002, Araha.10914s0002, Araha.0361s0005, Araha.3405s0001, Araha.15598s0004, Araha.22999s0003, Araha.4229s0007, Araha.2941s0002, Araha.15388s0002, Araha.22795s0001, Araha.3696s0010,
Araha.19997s0007, Araha.1483s0005, Araha.11451s0003, Araha.17479s0004, Araha.24127s0006, Araha.30365s0004, Araha.18528s0002, Araha.2637s0010, Araha.21506s0005, Araha.36183s0001, Araha.28327s0001, Araha.14249s0003, Araha.4706s0008, Araha.1835s0014, Araha.10643s0011, Araha.19157s0014, Araha.4309s0006, Araha.0367s0002, Araha.9628s0002, Araha.64326s0001, Araha.4168s0001, Araha.29452s0001, Araha.18658s0004, Araha.16464s0003, Araha.6120s0001,
Araha.4128s0001, Araha.33985s0005, Araha.17962s0001, Araha.5533s0001, Araha.18479s0012, Araha.1353s0002, Araha.8488s0008, Araha.2490s0021, Araha.20800s0004, Araha.6714s0001, Araha.16821s0001, Araha.37823s0001, Araha.3595s0010, Araha.1905s0001, Araha.4931s0006, Araha.19411s0002, Araha.1061s0002, Araha.26347s0001, Araha.33615s0004, Araha.6094s0002, Araha.7539s0001, Araha.18327s0003, Araha.4408s0004, Araha.6236s0016, Araha.21283s0005,
Araha.50915s0001, Araha.35465s0006, Araha.31379s0005, Araha.15224s0003, Araha.8755s0002, Araha.11756s0439, Araha.9474s0009, Araha.9059s0001, Araha.12053s0015, Araha.11126s0010, Araha.12824s0008, Araha.18171s0001, Araha.15521s0007, Araha.19506s0002, Araha.0642s0001, Araha.7406s0002, Araha.4543s0001, Araha.10310s0006, Araha.12964s0002, Araha.5777s0007, Araha.3287s0009, Araha.0367s0005, Araha.4285s0007, Araha.30022s0006, Araha.23444s0011,
Araha.17932s0001, Araha.3224s0009, Araha.17797s0002, Araha.12632s0022, Araha.10593s0001, Araha.35607s0004, Araha.18459s0020, Araha.4168s0003, Araha.2250s0003, Araha.9544s0004, Araha.10159s0002, Araha.24952s0001, Araha.1615s0014, Araha.9364s0002, Araha.24867s0019, Araha.3362s0024, Araha.11840s0002, Araha.6542s0009, Araha.4425s0018, Araha.4978s0001, Araha.45056s0001, Araha.20633s0002, Araha.13692s0007, Araha.34065s0003, Araha.0323s0001,
Araha.2295s0003, Araha.4582s0001, Araha.10914s0001, Araha.5618s0017, Araha.38602s0003, Araha.25099s0007, Araha.7575s0002, Araha.3974s0023, Araha.28944s0007, Araha.49879s0008, Araha.15470s0002, Araha.17434s0001, Araha.14758s0010, Araha.4917s0001, Araha.1876s0007, Araha.21275s0003, Araha.5004s0004, Araha.17080s0005, Araha.32683s0002, Araha.14454s0004, Araha.9231s0002, Araha.15452s0005, Araha.0863s0007, Araha.8378s0011, Araha.65387s0001,
Araha.3105s0024, Araha.6616s0008, Araha.0792s0004, Araha.0896s0002, Araha.20205s0001, Araha.8008s0007, Araha.7109s0014, Araha.38709s0001, Araha.19929s0001, Araha.0550s0019, Araha.37234s0004, Araha.18268s0001, Araha.6785s0002, Araha.4747s0008, Araha.14034s0002, Araha.7805s0004, Araha.18696s0012, Araha.16136s0002, Araha.2415s0008, Araha.13184s0003, Araha.10586s0002, Araha.37537s0003, Araha.7720s0001, Araha.39199s0002, Araha.12619s0006,
Araha.14758s0006, Araha.26563s0005, Araha.16035s0006, Araha.11735s0008, Araha.22349s0006, Araha.6699s0011, Araha.13178s0007, Araha.3327s0003, Araha.3696s0013, Araha.24172s0002, Araha.4189s0002, Araha.14387s0015, Araha.3644s0005, Araha.11640s0001, Araha.32690s0005, Araha.23752s0005, Araha.3284s0007, Araha.7989s0001, Araha.7188s0009, Araha.2490s0025, Araha.12632s0012, Araha.6938s0001, Araha.23785s0003, Araha.0262s0002, Araha.3837s0004,
Araha.20140s0001, Araha.8819s0012, Araha.21552s0002, Araha.3093s0025, Araha.18637s0004, Araha.2152s0032, Araha.23851s0001, Araha.11084s0003, Araha.0443s0007, Araha.22283s0002, Araha.13924s0009, Araha.21556s0001, Araha.1264s0005, Araha.25255s0001, Araha.1196s0006, Araha.0709s0004, Araha.0746s0009, Araha.5675s0002, Araha.41366s0001, Araha.17962s0008, Araha.1578s0017, Araha.46437s0001, Araha.4189s0010, Araha.62837s0001, Araha.0281s0004,
Araha.14017s0001, Araha.9027s0006, Araha.4486s0004, Araha.56811s0001, Araha.12210s0020, Araha.65164s0001, Araha.3284s0012, Araha.32227s0002, Araha.15805s0010, Araha.2152s0040, Araha.19114s0001, Araha.29332s0001, Araha.36959s0001, Araha.1578s0004, Araha.11737s0010, Araha.40753s0001, Araha.6970s0002, Araha.14227s0003, Araha.29475s0001, Araha.15805s0006, Araha.2152s0043, Araha.62169s0001, Araha.38479s0014, Araha.3702s0010, Araha.41447s0001,
Araha.3539s0021, Araha.10294s0030, Araha.7900s0015, Araha.11664s0002, Araha.6365s0007, Araha.2224s0003, Araha.56039s0001, Araha.2152s0009, Araha.31350s0003, Araha.1421s0011, Araha.2541s0016, Araha.7100s0006, Araha.8819s0008, Araha.0111s0004, Araha.13924s0008, Araha.21305s0008, Araha.9617s0011, Araha.36951s0001, Araha.31323s0001, Araha.4566s0001, Araha.4378s0012, Araha.13924s0012, Araha.18278s0002, Araha.6120s0005, Araha.2431s0002,
Araha.13599s0001, Araha.10139s0011, Araha.10780s0001, Araha.28394s0007, Araha.9216s0001, Araha.10616s0003, Araha.15624s0005, Araha.10736s0007, Araha.0262s0008, Araha.21372s0008, Araha.1561s0003, Araha.2660s0005, Araha.8818s0002, Araha.11242s0006, Araha.8008s0003, Araha.16153s0003, Araha.22514s0001, Araha.37020s0001, Araha.17420s0001, Araha.2211s0004, Araha.33049s0013, Araha.48675s0001, Araha.9061s0006, Araha.5378s0002, Araha.8331s0001,
Araha.4647s0018, Araha.15091s0002, Araha.8092s0002, Araha.33172s0001, Araha.2301s0007, Araha.4249s0018, Araha.5843s0005, Araha.3451s0018, Araha.19321s0007, Araha.3538s0003, Araha.3539s0022, Araha.2749s0002, Araha.5204s0012, Araha.1295s0013, Araha.5102s0010, Araha.29402s0001, Araha.39335s0002, Araha.12732s0020, Araha.2561s0009, Araha.3642s0003, Araha.1790s0001, Araha.21295s0002, Araha.1329s0015, Araha.22206s0004, Araha.0687s0002,
Araha.11107s0002, Araha.22999s0007, Araha.6365s0016, Araha.8420s0004, Araha.20560s0011, Araha.1657s0006, Araha.15447s0008, Araha.17083s0010, Araha.37337s0003, Araha.25896s0001, Araha.34278s0001, Araha.12714s0001, Araha.11756s0368, Araha.5281s0002, Araha.11379s0002, Araha.1329s0012, Araha.0525s0003, Araha.13920s0003, Araha.4629s0013, Araha.13512s0003, Araha.6467s0018, Araha.37240s0004, Araha.14574s0007, Araha.9925s0013, Araha.6840s0002,
Araha.1085s0005, Araha.9394s0005, Araha.4229s0005, Araha.0764s0010, Araha.12720s0003, Araha.1832s0004, Araha.4051s0003, Araha.17389s0001, Araha.2878s0025, Araha.19890s0001, Araha.14249s0001, Araha.24719s0002, Araha.22650s0005, Araha.2206s0001, Araha.29023s0002, Araha.2817s0011, Araha.3403s0041, Araha.10825s0005, Araha.15199s0002, Araha.2546s0001, Araha.3362s0054, Araha.3133s0003, Araha.7955s0006, Araha.19195s0002, Araha.3365s0005,
Araha.18842s0001, Araha.12988s0014, Araha.5008s0004, Araha.21866s0001, Araha.17323s0001, Araha.4584s0003, Araha.17306s0003, Araha.0138s0001, Araha.10896s0003, Araha.4092s0026, Araha.10656s0009, Araha.17613s0008, Araha.0602s0025, Araha.4968s0008, Araha.3090s0001, Araha.3415s0012, Araha.10310s0009, Araha.3390s0003, Araha.36297s0002, Araha.5635s0001, Araha.25099s0011, Araha.1503s0012, Araha.21360s0005, Araha.15870s0003, Araha.0138s0008,
Araha.59529s0001, Araha.56374s0004, Araha.21828s0003, Araha.7659s0001, Araha.1412s0006, Araha.6310s0006, Araha.16776s0004, Araha.18479s0008, Araha.1947s0004, Araha.29078s0001, Araha.0297s0003, Araha.24857s0005, Araha.8092s0004, Araha.59185s0002, Araha.0447s0005, Araha.4860s0019, Araha.7152s0003, Araha.0138s0034, Araha.0795s0002, Araha.26186s0007, Araha.11753s0001, Araha.6074s0009, Araha.31413s0001, Araha.28487s0009, Araha.3172s0006,
Araha.43517s0003, Araha.1947s0009, Araha.0028s0005, Araha.2541s0004, Araha.32703s0011, Araha.11700s0001, Araha.7640s0009, Araha.4430s0002, Araha.5904s0009, Araha.0684s0004, Araha.12073s0009, Araha.6970s0006, Araha.38578s0001, Araha.9507s0010, Araha.11116s0003, Araha.48453s0001, Araha.12210s0015, Araha.3134s0006, Araha.1089s0014, Araha.10564s0006, Araha.6740s0006, Araha.1612s0028, Araha.4229s0016, Araha.12691s0003, Araha.23250s0006,
Araha.18658s0002, Araha.4629s0009, Araha.17556s0001, Araha.2687s0011, Araha.8674s0023, Araha.10249s0004, Araha.5020s0009, Araha.25214s0001, Araha.8674s0010, Araha.6665s0001, Araha.5635s0008, Araha.5150s0020, Araha.6022s0007, Araha.12985s0006, Araha.1196s0001, Araha.3287s0016, Araha.27810s0004, Araha.1298s0018, Araha.18459s0010, Araha.17461s0012, Araha.7551s0010, Araha.21880s0001, Araha.33728s0003, Araha.2210s0008, Araha.9554s0006,
Araha.25219s0004, Araha.3365s0019, Araha.7406s0007, Araha.19218s0008, Araha.1252s0009, Araha.12792s0003, Araha.12896s0003, Araha.20442s0001, Araha.11825s0009, Araha.18217s0002, Araha.8830s0009, Araha.5004s0015, Araha.6678s0011, Araha.12544s0007, Araha.22779s0003, Araha.3455s0004, Araha.15647s0001, Araha.45936s0001
